Clusters of the STRING functional association network
Organism: Streptomyces canus
Each line gives the genes, then the name.

KUN73745.1, KUN73746.1, KUN73747.1, KUN73748.1, KUN72876.1, KUN72371.1, KUN72372.1, KUN72373.1, KUN72374.1, KUN72375.1, KUN72376.1, KUN72377.1, KUN71063.1, KUN71064.1, KUN71065.1, KUN71066.1, KUN71067.1, KUN71068.1, KUN69865.1, KUN69128.1, KUN69246.1, KUN69247.1, KUN69248.1, KUN69249.1, KUN65039.1, KUN65041.1, KUN65042.1, KUN65054.1, KUN63664.1, KUN62574.1, KUN62575.1, KUN62576.1, KUN62577.1, KUN62580.1, AQJ46_37595, KUN57659.1, KUN57660.1, KUN57662.1, KUN57663.1, KUN57664.1, KUN57665.1, KUN57666.1, KUN57727.1, KUN57667.1, KUN57668.1, KUN57669.1, KUN54004.1 -> Mixed, incl. Response to tellurium ion, and Mitochondrial biogenesis AIM24
KUN73745.1, KUN73746.1, KUN73747.1, KUN73748.1, KUN72876.1, KUN72371.1, KUN72372.1, KUN72373.1, KUN72374.1, KUN72375.1, KUN72376.1, KUN72377.1, KUN71064.1, KUN71065.1, KUN69865.1, KUN69246.1, KUN69247.1, KUN69248.1, KUN69249.1, KUN65039.1, KUN65041.1, KUN65042.1, KUN65054.1, KUN63664.1, KUN62574.1, KUN62575.1, KUN62576.1, KUN62577.1, KUN62580.1, AQJ46_37595, KUN57659.1, KUN57660.1, KUN57662.1, KUN57663.1, KUN57664.1, KUN57665.1, KUN57666.1, KUN57727.1, KUN57667.1, KUN57668.1, KUN57669.1, KUN54004.1 -> Mixed, incl. Response to tellurium ion, and Mitochondrial biogenesis AIM24
KUN73745.1, KUN73746.1, KUN73747.1, KUN73748.1, KUN72876.1, KUN72371.1, KUN72372.1, KUN72373.1, KUN72374.1, KUN72375.1, KUN72376.1, KUN72377.1, KUN71064.1, KUN71065.1, KUN69865.1, KUN69246.1, KUN69247.1, KUN69248.1, KUN69249.1, KUN65039.1, KUN65041.1, KUN65042.1, KUN65054.1, KUN63664.1, AQJ46_37595, KUN57659.1, KUN57660.1, KUN57662.1, KUN57663.1, KUN57664.1, KUN57665.1, KUN57666.1, KUN57727.1, KUN57667.1, KUN57668.1, KUN57669.1, KUN54004.1 -> Mixed, incl. Response to tellurium ion, and Mitochondrial biogenesis AIM24
KUN73745.1, KUN73746.1, KUN73747.1, KUN73748.1, KUN72876.1, KUN72371.1, KUN72372.1, KUN72373.1, KUN72374.1, KUN72375.1, KUN72376.1, KUN72377.1, KUN71064.1, KUN71065.1, KUN69865.1, KUN69246.1, KUN69247.1, KUN69248.1, KUN69249.1, KUN65039.1, KUN65041.1, KUN65042.1, KUN65054.1, KUN63664.1, AQJ46_37595, KUN54004.1 -> Mixed, incl. Response to tellurium ion, and Protein of unknown function DUF475
KUN73745.1, KUN73746.1, KUN73747.1, KUN73748.1, KUN72876.1, KUN72371.1, KUN72372.1, KUN72373.1, KUN72374.1, KUN72375.1, KUN72376.1, KUN72377.1, KUN71064.1, KUN71065.1, KUN69865.1, KUN65054.1, KUN63664.1, AQJ46_37595, KUN54004.1 -> Response to tellurium ion, and Protein of unknown function DUF475
KUN73747.1, KUN72876.1, KUN72371.1, KUN72372.1, KUN72373.1, KUN72374.1, KUN72375.1, KUN72376.1, KUN72377.1, KUN71064.1, KUN71065.1, KUN65054.1, KUN63664.1, KUN54004.1 -> Response to tellurium ion, and TerB-like
KUN72876.1, KUN72375.1, KUN72376.1, KUN72377.1, KUN65054.1, KUN63664.1 -> TerD domain, and TerB-like
KUN57659.1, KUN57660.1, KUN57662.1, KUN57663.1, KUN57664.1, KUN57665.1, KUN57666.1, KUN57727.1, KUN57667.1, KUN57668.1, KUN57669.1 -> Mixed, incl. Mitochondrial biogenesis AIM24, and Domain of unknown function (DUF3817)
KUN57659.1, KUN57660.1, KUN57727.1, KUN57667.1, KUN57668.1, KUN57669.1 -> Mitochondrial biogenesis AIM24, and Domain of unknown function (DUF3817)
KUN57662.1, KUN57663.1, KUN57664.1, KUN57665.1, KUN57666.1 -> Mixed, incl. MTH1187/YkoF-like, and Domain of unknown function (DUF3817)
KUN62574.1, KUN62575.1, KUN62576.1, KUN62577.1, KUN62580.1 -> Mixed, incl. CAP domain, and Mitochondrial biogenesis AIM24
KUN73410.1, KUN73411.1, KUN70269.1, KUN70272.1, KUN70273.1, KUN70279.1, KUN65161.1 -> Mixed, incl. N-acetyltransferase, and Protein of unknown function DUF4232
KUN74578.1, KUN73117.1, KUN72382.1, KUN72383.1, KUN72384.1, KUN72385.1, KUN72386.1, KUN72387.1, KUN72388.1, KUN72389.1, KUN72390.1, KUN72391.1, KUN72099.1, KUN72100.1, KUN72101.1, KUN70207.1, KUN67029.1, KUN67030.1, KUN67031.1, KUN67110.1, KUN67033.1, KUN67034.1, KUN67035.1, KUN64910.1, KUN64699.1, KUN64700.1, KUN63733.1, KUN63734.1, KUN62621.1, KUN62566.1, KUN62567.1, KUN62569.1, KUN62270.1, KUN62272.1, KUN62273.1, KUN61493.1, KUN61512.1, KUN61513.1, KUN60846.1, KUN60894.1, KUN60342.1, KUN60343.1, KUN59104.1, KUN58280.1, KUN58282.1, KUN53982.1, KUN53983.1, KUN53280.1 -> Mixed, incl. Beta-lactamase, and Peptidase S9, prolyl oligopeptidase, catalytic domain
KUN74578.1, KUN73117.1, KUN72099.1, KUN72100.1, KUN72101.1, KUN70207.1, KUN67029.1, KUN67030.1, KUN67031.1, KUN67110.1, KUN67033.1, KUN67034.1, KUN67035.1, KUN64910.1, KUN64699.1, KUN64700.1, KUN63733.1, KUN63734.1, KUN62270.1, KUN62272.1, KUN62273.1, KUN61493.1, KUN61512.1, KUN61513.1, KUN60846.1, KUN60894.1, KUN60342.1, KUN60343.1, KUN59104.1, KUN58280.1, KUN58282.1, KUN53982.1, KUN53983.1, KUN53280.1 -> Mixed, incl. Beta-lactamase, and Peptidase S9, prolyl oligopeptidase, catalytic domain
KUN74578.1, KUN73117.1, KUN70207.1, KUN64910.1, KUN64699.1, KUN64700.1, KUN63733.1, KUN63734.1, KUN62270.1, KUN62272.1, KUN62273.1, KUN61493.1, KUN61512.1, KUN61513.1, KUN60846.1, KUN60894.1, KUN60342.1, KUN60343.1, KUN59104.1, KUN58280.1, KUN58282.1, KUN53982.1, KUN53983.1, KUN53280.1 -> Mixed, incl. Beta-lactamase, and Peptidase S9, prolyl oligopeptidase, catalytic domain
KUN74578.1, KUN73117.1, KUN70207.1, KUN64910.1, KUN64699.1, KUN64700.1, KUN63733.1, KUN63734.1, KUN62270.1, KUN62272.1, KUN62273.1, KUN61493.1, KUN61512.1, KUN61513.1, KUN60846.1, KUN53982.1, KUN53983.1, KUN53280.1 -> Beta-lactamase, and Acetyl xylan esterase
KUN74578.1, KUN73117.1, KUN70207.1, KUN64699.1, KUN64700.1, KUN61493.1, KUN61512.1, KUN61513.1, KUN60846.1, KUN53982.1, KUN53983.1, KUN53280.1 -> Beta-lactamase, and F420-binding domain, putative
KUN74578.1, KUN73117.1, KUN70207.1, KUN61493.1, KUN60846.1, KUN53280.1 -> Beta-lactamase
KUN57808.1, KUN57809.1, KUN57810.1, KUN57811.1, KUN57813.1, KUN57814.1, KUN57815.1, KUN57816.1, KUN57817.1, KUN57818.1, KUN57819.1, KUN57821.1, KUN57822.1 -> Mostly uncharacterized, incl. Peptidase C26, and Acetoacetate decarboxylase domain superfamily
KUN72099.1, KUN72100.1, KUN72101.1, KUN67029.1, KUN67030.1, KUN67031.1, KUN67110.1, KUN67033.1, KUN67034.1, KUN67035.1 -> Mixed, incl. Nitrogenous compound fermentation, and Drug resistance transporter Bcr/CmlA subfamily
KUN72101.1, KUN67110.1, KUN67033.1, KUN67034.1, KUN67035.1 -> Mixed, incl. HTH-type transcriptional repressor KstR2, C-terminal, and Enoyl-(Acyl carrier protein) reductase
KUN57813.1, KUN57814.1, KUN57815.1, KUN57816.1, KUN57817.1, KUN57818.1, KUN57819.1 -> Mixed, incl. Acetoacetate decarboxylase domain superfamily, and Tetracyclin repressor-like, C-terminal, group 31
KUN72382.1, KUN72383.1, KUN72384.1, KUN72385.1, KUN72386.1, KUN72387.1, KUN72388.1, KUN72389.1, KUN72390.1, KUN72391.1 -> Mixed, incl. Putative adhesin, and Transmembrane secretion effector
KUN72382.1, KUN72383.1, KUN72384.1, KUN72385.1, KUN72386.1 -> Mixed, incl. Beta-lactamase
KUN73024.1, KUN69803.1, KUN69804.1, KUN69805.1, KUN69806.1, KUN69807.1, KUN69808.1, KUN69809.1, KUN69937.1, dtd, KUN68917.1, KUN68918.1, KUN68919.1, KUN67479.1, KUN67482.1, KUN67483.1, KUN58612.1, KUN58613.1, KUN58614.1, KUN58661.1, KUN58616.1 -> Mixed, incl. Transmembrane secretion effector, and RNA ligase activity
KUN73024.1, KUN69937.1, dtd, KUN68917.1, KUN68918.1, KUN68919.1, KUN67479.1, KUN67482.1, KUN67483.1, KUN58612.1, KUN58613.1, KUN58614.1, KUN58661.1, KUN58616.1 -> Mixed, incl. Transmembrane secretion effector, and Extracellular vesicle
KUN73024.1, KUN68917.1, KUN68918.1, KUN68919.1, KUN67479.1, KUN67482.1, KUN67483.1 -> Mixed, incl. Transmembrane secretion effector, and SNARE associated Golgi protein
KUN58612.1, KUN58613.1, KUN58614.1, KUN58661.1, KUN58616.1 -> Mixed, incl. Restriction endonuclease type IV, Mrr, and AAA domain
KUN69803.1, KUN69804.1, KUN69805.1, KUN69806.1, KUN69807.1 -> Mixed, incl. RNA ligase activity, and Ribbon-helix-helix
KUN74482.1, KUN74483.1, KUN73102.1, KUN73433.1, KUN68843.1, KUN68844.1, KUN68845.1, KUN68847.1, KUN62089.1, KUN62090.1, KUN59753.1, KUN59754.1, KUN59810.1, KUN59811.1, KUN59758.1, AQJ46_45365, KUN57800.1, KUN57300.1, KUN55595.1, KUN55596.1, KUN55598.1, AQJ46_50325, KUN53481.1, KUN53482.1, KUN53483.1 -> Mixed, incl. C-5 cytosine methyltransferase, and Integrase-like, catalytic domain superfamily
KUN74482.1, KUN74483.1, KUN59753.1, KUN59754.1, KUN59810.1, KUN59811.1, KUN59758.1, AQJ46_45365, KUN57300.1, KUN55595.1, KUN55596.1, KUN55598.1, AQJ46_50325, KUN53481.1, KUN53482.1, KUN53483.1 -> Mixed, incl. C-5 cytosine methyltransferase, and Integrase-like, catalytic domain superfamily
KUN74482.1, KUN74483.1, AQJ46_45365, KUN55595.1, KUN55596.1, KUN55598.1, AQJ46_50325, KUN53481.1, KUN53482.1, KUN53483.1 -> Mixed, incl. Integrase-like, catalytic domain superfamily, and RNA polymerase sigma-E factor, actinobacteria
AQJ46_45365, AQJ46_50325, KUN53481.1, KUN53482.1, KUN53483.1 -> Integrase-like, catalytic domain superfamily, and Transposition
KUN59753.1, KUN59754.1, KUN59810.1, KUN59758.1, KUN57300.1 -> C-5 cytosine methyltransferase, and Protein of unknown function (DUF559)
KUN73102.1, KUN73433.1, KUN62089.1, KUN62090.1, KUN57800.1 -> Mixed, incl. Hint domain N-terminal, and Coenzyme F420 binding
KUN74620.1, KUN74621.1, KUN73381.1, KUN73382.1, KUN73383.1, KUN73384.1, KUN72529.1, KUN72090.1, KUN72091.1, KUN72092.1, KUN72093.1, KUN72094.1, KUN70799.1, KUN70800.1, KUN71287.1, KUN70801.1, KUN69802.1, KUN64734.1, KUN64544.1, KUN64545.1, KUN64561.1, KUN64562.1, KUN64563.1, KUN64564.1, KUN64565.1, KUN64566.1, AQJ46_29445, KUN64569.1, KUN64570.1, KUN63683.1, KUN63684.1, KUN63689.1, KUN63690.1, KUN63692.1, KUN62865.1, KUN62563.1, KUN62564.1, KUN62565.1, KUN61756.1, KUN60325.1, AQJ46_38245, KUN60441.1, KUN60442.1, KUN60443.1, KUN60444.1, KUN60445.1, KUN59221.1, KUN58806.1, KUN57720.1, KUN57721.1, KUN53466.1, KUN53467.1 -> Mixed, incl. NADP-dependent oxidoreductase domain superfamily, and Lipid transport
KUN74620.1, KUN74621.1, KUN72090.1, KUN72091.1, KUN72092.1, KUN72093.1, KUN72094.1, KUN69802.1, KUN64734.1, KUN64544.1, KUN64545.1, KUN64561.1, KUN64562.1, KUN64563.1, KUN64564.1, KUN64565.1, KUN64566.1, AQJ46_29445, KUN64569.1, KUN64570.1, KUN63689.1, KUN63690.1, KUN63692.1, KUN62865.1, KUN62563.1, KUN62564.1, KUN62565.1, KUN61756.1, KUN60325.1, KUN59221.1, KUN58806.1, KUN53466.1, KUN53467.1 -> Mixed, incl. NADP-dependent oxidoreductase domain superfamily, and Protein of unknown function DUF6191
KUN74620.1, KUN74621.1, KUN72090.1, KUN72091.1, KUN72092.1, KUN72093.1, KUN72094.1, KUN69802.1, KUN64734.1, KUN64544.1, KUN64545.1, KUN63689.1, KUN63690.1, KUN63692.1, KUN62865.1, KUN62563.1, KUN62564.1, KUN62565.1, KUN61756.1, KUN60325.1, KUN59221.1, KUN58806.1, KUN53466.1, KUN53467.1 -> Mixed, incl. NADP-dependent oxidoreductase domain superfamily, and Protein of unknown function DUF6328
KUN74620.1, KUN74621.1, KUN69802.1, KUN64734.1, KUN64544.1, KUN64545.1, KUN63689.1, KUN63690.1, KUN63692.1, KUN62865.1, KUN62563.1, KUN62564.1, KUN62565.1, KUN61756.1, KUN60325.1, KUN59221.1, KUN58806.1, KUN53466.1, KUN53467.1 -> NADP-dependent oxidoreductase domain superfamily, and Protein of unknown function DUF6328
KUN74620.1, KUN74621.1, KUN69802.1, KUN62865.1, KUN62563.1, KUN62564.1, KUN62565.1, KUN61756.1, KUN60325.1, KUN59221.1, KUN58806.1, KUN53466.1, KUN53467.1 -> NADP-dependent oxidoreductase domain superfamily, and Protein of unknown function DUF6328
